# Isoquinoline alkaloid biosynthesis - Panicum hallii (Hall's panicgrass)
KEGG pathway phai00950
Organism: Panicum hallii (Hall's panicgrass) (Eukaryotes > Plants > Monocots > Grass family)
Projected from a reference pathway through KEGG orthologs, so not all of it need apply to this organism.
Class: Metabolism > Biosynthesis of other secondary metabolites

Isoquinoline alkaloids are tyrosine-derived plant alkaloids with an isoquinoline skeleton. Among them benzylisoquinoline alkaloids form an important group with potent pharmacological activity, including analgesic compounds of morphine and codeine, and anti-infective agents of berberine, palmatine, and magnoflorine. Biosynthesis of isoquinoline alkaloids proceeds via decarboxylation of tyrosine or DOPA to yield dopamine, which together with 4-hydroxyphenylacetaldehyde, an aldehyde derived from tyrosine, is converted to reticuline, an important precursor of various benzylisoquinoline alkaloids.

## Reactions
Dopamine => 3,4-Dihydroxyphenylacetaldehyde. Dopamine + H2O + Oxygen <=> 3,4-Dihydroxyphenylacetaldehyde + Ammonia + Hydrogen peroxide (R04300, EC 1.4.3.21). Catalysed by primary-amine oxidase: 112880789, 112882601, 112894036, 112899482, 112899852.
L-Tyrosine => 3,4-Dihydroxy-L-phenylalanine. Oxygen + 2 L-Tyrosine <=> 2 3,4-Dihydroxy-L-phenylalanine (R00031, EC 1.10.3.1). Catalysed by polyphenol oxidase: 112891881, 112894306, 112896440, 112897234, 112897727, 112897829, 112898002, 112898796, 112900853.
3,4-Dihydroxy-L-phenylalanine => Dopamine. 3,4-Dihydroxy-L-phenylalanine <=> Dopamine + CO2 (R02080, EC 4.1.1.28). Catalysed by aromatic-L-amino-acid/L-tryptophan decarboxylase: 112878703, 112888143, 112897228, 112897682, 112897684, 112901937, 112901938, 112902810, 112903284.
L-Tyrosine => 3-(4-Hydroxyphenyl)pyruvate. L-Tyrosine + 2-Oxoglutarate <=> 3-(4-Hydroxyphenyl)pyruvate + L-Glutamate (R00734, EC 2.6.1.1, 2.6.1.5). Catalysed by aspartate aminotransferase, chloroplastic: 112879399; tyrosine aminotransferase: 112885573, 112901542, 112902250, 112903204; aspartate aminotransferase, cytoplasmic: 112893070; aspartate aminotransferase, mitochondrial: 112881683; bifunctional aspartate aminotransferase and glutamate/aspartate-prephenate aminotransferase: 112884505.
L-Tyrosine => Tyramine. L-Tyrosine <=> Tyramine + CO2 (R00736, EC 4.1.1.28). Catalysed by aromatic-L-amino-acid/L-tryptophan decarboxylase: 112878703, 112888143, 112897228, 112897682, 112897684, 112901937, 112901938, 112902810, 112903284.
